One subsystem of 16bestgem Fistulifera solaris, a genome-scale metabolic model of Fistulifera solaris: 3 reactions and 36 genes.

reaction | equation | compartment | EC | gene rule | PMID
L-Phenylalanine carboxy-lyase | L-phenylalanine + H+ => 2-phenylethylamine + CO2 | cytosol | - | FisN_24Hh119 and FisN_24Lh119 | -
phenylethylamine oxidase | 2-phenylethylamine + dioxygen + H2O => phenylacetaldehyde + ammonium + hydrogen peroxide | cytosol | - | (FisN_24Lh046 and FisN_24Hh046) or (FisN_11Hh110 and FisN_11Lh110) or (FisN_28Lh009 and FisN_28Hh009) or (FisN_24Hh207 and FisN_24Lh207) or (FisN_21Hh257 and FisN_21Lh257) or (FisN_24Lh083 and FisN_24Lh046 and FisN_24Hh083 and FisN_24Hh046) or (FisN_12Lh294 and FisN_12Hh294) or (FisN_24Lh083 and FisN_24Hh083) or (FisN_13Lh371 and FisN_2Hh557 and FisN_13Hh371 and FisN_2Lh557) | -
Phenylethylalcohol:NAD+ oxidoreductase | 2-phenylethanol + NAD+ <=> H+ + phenylacetaldehyde + NADH | cytosol | - | (FisN_4Lh529 and FisN_4Hh529) or (FisN_3Lh142 and FisN_3Hh142 and FisN_23Lh030 and FisN_23Hh030) or (FisN_9Lh078 and FisN_9Hh078) or (FisN_21Hh044 and FisN_21Lh044) or (FisN_2Lh213 and FisN_2Hh213) or (FisN_17Hh242 and FisN_17Lh242) or (FisN_20Lh164 and FisN_20Hh164) | -

Subsystem: phenylethanol biosynthesis